Pathway: Fructose and mannose metabolism - Pseudomonas viridinivis
KEGG pathway pvii00051
Organism: Pseudomonas viridinivis (Prokaryotes > Bacteria > other Gammaproteobacteria > Pseudomonas)
The steps and any description are KEGG's general ones. This genome's genes are matched to them by orthology.
Only part of this genome's gene assignments is listed here.
Class: Metabolism > Carbohydrate metabolism

[Reactions]
  D-Glyceraldehyde 3-phosphate <=> Glycerone phosphate (R01015, EC 5.3.1.1). Catalysed by triosephosphate isomerase (TIM): tpiA (AABC73_04535).
  D-Fructose 1-phosphate => D-Fructose 1,6-bisphosphate. ATP + D-Fructose 1-phosphate <=> ADP + D-Fructose 1,6-bisphosphate (R13203, EC 2.7.1.56). Catalysed by 1-phosphofructokinase: pfkB (AABC73_24180).
